Organism: Gynuella sunshinyii YC6258, genome GCF_000940805.1 (Gammaproteobacteria); 7 of 8 orthologous groups of one pathway present.

- PlsC, 1-acyl-sn-glycerol-3-phosphate acyltransferase (COG0204; EC 2.3.1.51): YC6258_RS02640 (WP_044615674.1, 244 aa), YC6258_RS09865 (WP_044616843.1, 247 aa), YC6258_RS14375 (WP_044617595.1, 388 aa), YC6258_RS19510 (WP_052830424.1, 201 aa)
- CdsA, CDP-diglyceride synthetase (COG0575; EC 2.7.7.41): YC6258_RS11775 (WP_044617167.1, 277 aa)
- Cls, Phosphatidylserine/phosphatidylglycerophosphate/cardiolipin synthase (COG1502; EC 2.7.8.8): YC6258_RS14780 (WP_044617664.1, 481 aa)
- Psd, Phosphatidylserine decarboxylase (COG0688; EC 4.1.1.65): YC6258_RS10355 (WP_044616921.1, 280 aa), YC6258_RS23115 (WP_044618984.1, 300 aa)
- PgsA, Phosphatidylglycerophosphate synthase (COG0558; EC 2.7.8.5): YC6258_RS08120 (WP_044616557.1, 223 aa), YC6258_RS16940 (WP_044617987.1, 185 aa)
- PgpA, Phosphatidylglycerophosphatase A (COG1267; EC 3.1.3.27): YC6258_RS21435 (WP_044618724.1, 159 aa)
- PgpB, Membrane-associated phospholipid phosphatase (COG0671; EC 3.1.3.27): YC6258_RS10700 (WP_044616982.1, 443 aa), YC6258_RS17145 (WP_052830372.1, 688 aa), YC6258_RS17175 (WP_052830375.1, 709 aa), YC6258_RS19920 (WP_044618474.1, 172 aa), YC6258_RS19925 (WP_169748999.1, 144 aa)
Not found in this genome: PlsB (COG2937)

Pathway or system: Phospholipid biosynthesis.
